Organism: Arachis ipaensis
Source: PlantRegMap (part 1 of 3)
Method: promoter scan with the factor's binding motif, no further support

Genes with the motif in their promoter (4983):
Araip.ER1FK, Araip.I06DN, Araip.S8JEE, Araip.NU3SS, Araip.7EN61, Araip.A8EQ2, Araip.24WNV, Araip.4A18K, Araip.J400H, Araip.3JL2M, Araip.F9GZL, Araip.1BA77, Araip.15QJ6, Araip.W5ZI5, Araip.HP56P, Araip.4UB04, Araip.14VD4, Araip.FR0CD, Araip.RV49X, Araip.Y465W, Araip.P5TWT, Araip.L9KIP, Araip.WT8TE, Araip.YFG6L, Araip.TBR7A,
Araip.AKY56, Araip.S95J4, Araip.S928Z, Araip.658SS, Araip.XX35V, Araip.YD93A, Araip.966V4, Araip.H0F0E, Araip.P32J8, Araip.AY5LG, Araip.MLM3Z, Araip.QAK0G, Araip.MX4H9, Araip.2L05E, Araip.257YB, Araip.LZ3BL, Araip.C53V2, Araip.PU20G, Araip.DJY7D, Araip.9VG6I, Araip.6J3MX, Araip.6F0KW, Araip.IV62S, Araip.F6883, Araip.G1TNJ,
Araip.VXN6M, Araip.V2YLR, Araip.1V2RF, Araip.KXH96, Araip.0XT2W, Araip.DV8IK, Araip.PR65P, Araip.AWV0M, Araip.8GJ7U, Araip.F8U7F, Araip.BVW1D, Araip.1I30Q, Araip.H8D7D, Araip.29WYZ, Araip.BR458, Araip.K2I95, Araip.HL4D1, Araip.X7U4U, Araip.M09H5, Araip.ZWB49, Araip.T3XR0, Araip.IU0JV, Araip.Q07GT, Araip.YLJ2W, Araip.5R0NK,
Araip.C74GI, Araip.8G26U, Araip.0637R, Araip.AQ5RU, Araip.N346R, Araip.Y99KJ, Araip.167J0, Araip.B0NA7, Araip.78T3Z, Araip.ADY7C, Araip.33UL3, Araip.TDK1X, Araip.GW53W, Araip.BE7TA, Araip.NTF4Q, Araip.NXX37, Araip.WB46L, Araip.X0TV2, Araip.0W8SE, Araip.8R9Z6, Araip.4GI7N, Araip.5G0TZ, Araip.P3AGE, Araip.5L0Y4, Araip.2ZH2U,
Araip.SSB2A, Araip.LQP1R, Araip.29B8L, Araip.712IZ, Araip.A4H6N, Araip.D9NIG, Araip.SS61C, Araip.42U68, Araip.UJN8V, Araip.Q7CA9, Araip.JUQ45, Araip.NZG3T, Araip.B2J48, Araip.IV09Y, Araip.SS8AF, Araip.7Z70C, Araip.435DT, Araip.5MB13, Araip.21GKX, Araip.M95YN, Araip.LXM2D, Araip.ETP7Q, Araip.N0GBV, Araip.QUZ7L, Araip.R51CV,
Araip.Z7RGG, Araip.W0145, Araip.MW3CX, Araip.05JE5, Araip.UV61I, Araip.VF78K, Araip.FUR3L, Araip.NLJ4B, Araip.80BVX, Araip.2GH89, Araip.F7M4C, Araip.80INE, Araip.I4GCK, Araip.37C1X, Araip.UM9DW, Araip.P307S, Araip.S2G3B, Araip.UD5FE, Araip.R6T7K, Araip.0Z6G1, Araip.8M9CC, Araip.D8MNS, Araip.BZ4NA, Araip.X7LJN, Araip.YRL80,
Araip.B82FG, Araip.93WG4, Araip.68IV5, Araip.DLV9F, Araip.LY5QE, Araip.19BFF, Araip.828C3, Araip.7D9KD, Araip.W8ZW4, Araip.S5590, Araip.LPE2K, Araip.E9DWE, Araip.64F7L, Araip.H8Z88, Araip.Y8TFN, Araip.6YS34, Araip.N5PZ4, Araip.N8WMF, Araip.JZV3C, Araip.K7F8Y, Araip.026EM, Araip.B85X3, Araip.VP5X8, Araip.KGP2Q, Araip.YW9ZR,
Araip.6R4GG, Araip.T1VBD, Araip.6QU3F, Araip.SBV0J, Araip.3ZE9X, Araip.WF303, Araip.D5T8T, Araip.L7MY1, Araip.N2N62, Araip.6Q089, Araip.X6N1U, Araip.3QQ5E, Araip.UY4GC, Araip.Z2MV6, Araip.LJC0I, Araip.AT1BS, Araip.4K306, Araip.YG9V7, Araip.J7793, Araip.96H97, Araip.22V5U, Araip.47627, Araip.AU9H9, Araip.7Y65P, Araip.XK32A,
Araip.CKT31, Araip.D1M07, Araip.SCN43, Araip.L7V18, Araip.R06M5, Araip.W61UJ, Araip.182XT, Araip.N4L9W, Araip.V78AG, Araip.NH7T4, Araip.T4R10, Araip.KWB60, Araip.1VY1M, Araip.C8XN8, Araip.KUK7L, Araip.T0L2Q, Araip.RNY3D, Araip.W72X4, Araip.5JB56, Araip.Q34LR, Araip.D52UU, Araip.E0VCC, Araip.T1I8I, Araip.KRL84, Araip.LV23H,
Araip.42C0C, Araip.M37GK, Araip.TN52K, Araip.92VXE, Araip.U6SMM, Araip.UKK17, Araip.G779L, Araip.N7RGK, Araip.C1PNV, Araip.5P69C, Araip.P1N5F, Araip.JJ633, Araip.95792, Araip.V969H, Araip.2056R, Araip.71PA6, Araip.X5M5G, Araip.5605H, Araip.CXF88, Araip.7478P, Araip.PH39G, Araip.D4X5C, Araip.8XS0S, Araip.QR2HG, Araip.UV2PE,
Araip.N0A81, Araip.NW94S, Araip.UJE6P, Araip.93GAC, Araip.JKW72, Araip.D2TMU, Araip.WMV7A, Araip.FI6NM, Araip.L4SCB, Araip.59EK2, Araip.04NU0, Araip.4D0TN, Araip.LEP4V, Araip.DVB92, Araip.D6Z0F, Araip.0K3S5, Araip.4M17K, Araip.64KG6, Araip.5V540, Araip.HG8SZ, Araip.PZ4B1, Araip.TSB8A, Araip.DER8T, Araip.FU5J9, Araip.FB0AM,
Araip.SPM51, Araip.6I5RA, Araip.B2XDX, Araip.C9I3T, Araip.6AG23, Araip.G0Q9N, Araip.ILA3H, Araip.4L2W6, Araip.Z4PZR, Araip.Q58BJ, Araip.V932K, Araip.UIX75, Araip.T4PX0, Araip.R0657, Araip.5TL8Y, Araip.68UU0, Araip.I0NDZ, Araip.28UH7, Araip.H7JSC, Araip.Q1BEW, Araip.EK901, Araip.891PE, Araip.P1QB6, Araip.5B62N, Araip.M5XPY,
Araip.ZD7HE, Araip.T4UIP, Araip.BB10H, Araip.7G39W, Araip.7T6EN, Araip.Q2JPR, Araip.8A54U, Araip.RR209, Araip.8H28J, Araip.QH6UD, Araip.2EF8E, Araip.9N4U7, Araip.B5XHT, Araip.KK8YW, Araip.A22ZE, Araip.9NM67, Araip.L7H39, Araip.P948U, Araip.IE5FR, Araip.PZU1E, Araip.LTI9E, Araip.QF82S, Araip.PU0V9, Araip.66TWI, Araip.RA0W7,
Araip.Q083N, Araip.UII1G, Araip.7KT8S, Araip.KC6NA, Araip.I7QPS, Araip.8W8RT, Araip.4KG33, Araip.BQ3YH, Araip.RE9N7, Araip.FG7AH, Araip.1D55M, Araip.57QC7, Araip.2W5R5, Araip.E35DJ, Araip.EY4VE, Araip.1IA8L, Araip.PEJ3S, Araip.TH463, Araip.6M6N8, Araip.E1NVS, Araip.B7NZU, Araip.XZ9JQ, Araip.K0K66, Araip.E7I7Z, Araip.G2VTY,
Araip.V89ZI, Araip.S7B4Z, Araip.BC6DG, Araip.3V40A, Araip.B847U, Araip.2847M, Araip.GLD9N, Araip.E9736, Araip.545G3, Araip.NN4C8, Araip.92EUJ, Araip.ZSM85, Araip.Q8RJ3, Araip.WZP7E, Araip.B172C, Araip.K3U2N, Araip.JJ186, Araip.JM4T4, Araip.47D4Z, Araip.A9SKW, Araip.U26LB, Araip.WX47X, Araip.125I6, Araip.VR3JZ, Araip.AE7EH,
Araip.97J71, Araip.RYM7Z, Araip.8NU0U, Araip.D7K2H, Araip.718Y6, Araip.IVE29, Araip.YQI1Y, Araip.N8J8H, Araip.FAS21, Araip.RBM3P, Araip.I5C9S, Araip.EK9Q1, Araip.GZK3F, Araip.M07SY, Araip.G9DTW, Araip.0E7YN, Araip.P8XPQ, Araip.50QF7, Araip.0F3YM, Araip.R66IE, Araip.W1A0F, Araip.T1T8F, Araip.70LY3, Araip.Q617L, Araip.T1M6D,
Araip.1L1HU, Araip.AR1NP, Araip.FPD15, Araip.TIN74, Araip.HLU3G, Araip.LD65U, Araip.IT341, Araip.BV2NP, Araip.N0DQ0, Araip.C1BTX, Araip.I4VBR, Araip.HU753, Araip.LIN7A, Araip.YD1CM, Araip.WZ813, Araip.FM1W0, Araip.CZ3V0, Araip.J3KIF, Araip.XI3RH, Araip.GAM8P, Araip.EK8FM, Araip.T1NKW, Araip.N09DG, Araip.ZKN5C, Araip.KV5US,
Araip.HJG6X, Araip.CV0NU, Araip.I5IQS, Araip.J8V1R, Araip.VL3Q5, Araip.39IGX, Araip.DTP3X, Araip.PE3Y1, Araip.SBA9Y, Araip.PVG8J, Araip.7D21N, Araip.JZ9FN, Araip.UXF8P, Araip.QE5ZB, Araip.27Q72, Araip.T61X4, Araip.545HB, Araip.IHN8D, Araip.264VL, Araip.GSF51, Araip.IG5LE, Araip.YWV0K, Araip.5VP72, Araip.JQ1G2, Araip.AU0RS,
Araip.A2TED, Araip.BL2WM, Araip.QU9GX, Araip.YGZ3C, Araip.X8TW3, Araip.K9352, Araip.ZWQ00, Araip.SZ7Q5, Araip.W48V2, Araip.2B69S, Araip.K4HRJ, Araip.L2SQL, Araip.GF4KA, Araip.L0ILA, Araip.XQS36, Araip.06AAT, Araip.S4N03, Araip.599VJ, Araip.6A4TW, Araip.T8ZMH, Araip.CW5YA, Araip.JU9YN, Araip.QVM0D, Araip.U1S8Z, Araip.16L7J,
Araip.F8IA2, Araip.TRA6D, Araip.X1P4Z, Araip.UHJ6H, Araip.2HK29, Araip.7L8HT, Araip.QE1HM, Araip.N2RMA, Araip.JX1DN, Araip.VZC3M, Araip.E7ENS, Araip.MY16C, Araip.504QE, Araip.7KZ68, Araip.GV2B3, Araip.FI3VK, Araip.SR3J8, Araip.QI8AG, Araip.KU3NI, Araip.M1BGP, Araip.N0EQW, Araip.09GEF, Araip.H2LYF, Araip.PLB46, Araip.GG0T2,
Araip.GD59T, Araip.C7K33, Araip.3KR5V, Araip.0TX9X, Araip.Z6G9I, Araip.FTW55, Araip.A0YGN, Araip.A5KI4, Araip.D2BGZ, Araip.R2XFF, Araip.QZ47Q, Araip.CR8SJ, Araip.A07PP, Araip.W6HCI, Araip.CC2EP, Araip.YZ9S3, Araip.CDY30, Araip.U98N4, Araip.V75FF, Araip.Y894W, Araip.9U7K5, Araip.I3DZV, Araip.99PA2, Araip.11AMG, Araip.24627,
Araip.CT6FK, Araip.AZ5LA, Araip.T94UV, Araip.J9YK7, Araip.GMN62, Araip.GQ2VC, Araip.J5RQB, Araip.21NA4, Araip.QB13B, Araip.J1BEP, Araip.77F1L, Araip.74F08, Araip.VU6H2, Araip.T5EWY, Araip.D8H9E, Araip.LQ1XT, Araip.XR4EF, Araip.X68XN, Araip.L7Y2B, Araip.C5CA0, Araip.8FI20, Araip.9VI82, Araip.SPH8C, Araip.JU3GD, Araip.RQ6E9,
Araip.Y6V6D, Araip.FH6KK, Araip.85I7Y, Araip.XSZ36, Araip.RBV31, Araip.FKW4L, Araip.63YRC, Araip.47CG9, Araip.Z8YJ9, Araip.1G3UE, Araip.MJE46, Araip.M9UMN, Araip.5L8W0, Araip.L9HT2, Araip.87D88, Araip.R870C, Araip.47HYK, Araip.KY4DP, Araip.FC5PA, Araip.EY89K, Araip.5FQ26, Araip.TR7CC, Araip.NFH73, Araip.9U5HM, Araip.RJ07Z,
Araip.2I9V6, Araip.M3CSN, Araip.XWP9M, Araip.9019J, Araip.6801A, Araip.RMK33, Araip.V3674, Araip.FF6DE, Araip.WHD06, Araip.FM7GV, Araip.0G24M, Araip.GL3YV, Araip.RDA4Z, Araip.YXJ3K, Araip.GTX28, Araip.913KX, Araip.X32GX, Araip.ANF1Q, Araip.JYC2D, Araip.YF2QF, Araip.2CR87, Araip.Q85BX, Araip.1C2L6, Araip.H2JA3, Araip.DW3Y4,
Araip.1G2DU, Araip.LQZ8D, Araip.12GUL, Araip.4IT76, Araip.M8CB8, Araip.X23RY, Araip.PS29Z, Araip.UU2Q4, Araip.BH62W, Araip.JN5MH, Araip.BIA41, Araip.E7I46, Araip.N9B34, Araip.SXR8U, Araip.J32EY, Araip.U3UAP, Araip.N3LVV, Araip.JDH20, Araip.H15ZS, Araip.R04FK, Araip.QX834, Araip.IK925, Araip.Q2ABJ, Araip.2YE6G, Araip.DW8GW,
Araip.P8417, Araip.K4C1A, Araip.UE90X, Araip.GD3XI, Araip.9J35K, Araip.VWG1D, Araip.IZH0X, Araip.16F3N, Araip.SM08A, Araip.A3V01, Araip.J6PP8, Araip.FM8TA, Araip.8P5RC, Araip.RP1HV, Araip.096J9, Araip.IC25G, Araip.I0V01, Araip.F5JIT, Araip.V88IF, Araip.V9W0G, Araip.413CZ, Araip.FGD23, Araip.A1J22, Araip.C6APD, Araip.WM8T3,
Araip.WV3GX, Araip.LJY10, Araip.Y9YF3, Araip.UIW35, Araip.EE8L6, Araip.FDL59, Araip.Y9YMZ, Araip.60BT5, Araip.275XA, Araip.U0DE7, Araip.KD2W1, Araip.S0TFW, Araip.B8YL1, Araip.MB9LT, Araip.UU7KH, Araip.Q2JEB, Araip.7RV9C, Araip.49BHY, Araip.QC5PY, Araip.Y750F, Araip.PDS2Q, Araip.MC3CM, Araip.R5FZT, Araip.T6R33, Araip.9K6YA,
Araip.5H7X2, Araip.GVV76, Araip.B2JYZ, Araip.HTM0X, Araip.SE9XW, Araip.35VAB, Araip.7ML0Y, Araip.BJ799, Araip.V3A9S, Araip.KL088, Araip.4D3XR, Araip.P3YMZ, Araip.21L48, Araip.90IB0, Araip.YNX4D, Araip.3B8VX, Araip.KN052, Araip.NQ6IF, Araip.L104A, Araip.00PHC, Araip.3KF2T, Araip.U15G0, Araip.DI13Q, Araip.ZBT3K, Araip.REG40,
Araip.83XH1, Araip.V1C8T, Araip.GXD6K, Araip.WGQ93, Araip.Y0YWU, Araip.99NZD, Araip.XJU6V, Araip.Q720A, Araip.19LVV, Araip.8RL2K, Araip.T2U6U, Araip.NYR45, Araip.X6JCD, Araip.5S8T1, Araip.NP2NQ, Araip.V7N5L, Araip.EY4RG, Araip.B9DG2, Araip.G488K, Araip.W0AVN, Araip.A28TV, Araip.46KUR, Araip.MX0E0, Araip.X3KGD, Araip.F0BPT,
Araip.JR865, Araip.9QV8Y, Araip.HTR97, Araip.YF8PT, Araip.K8XS8, Araip.S8YPW, Araip.N3PSA, Araip.CV2PU, Araip.P48HV, Araip.7P91S, Araip.GD9LP, Araip.T8J9K, Araip.8VN1R, Araip.333ER, Araip.J8DCC, Araip.RGM9H, Araip.55H22, Araip.9M15N, Araip.430KJ, Araip.JB2JG, Araip.IV0AN, Araip.X10KQ, Araip.R5WSP, Araip.KJQ40, Araip.HI284,
Araip.CF28G, Araip.BL74U, Araip.FP3EP, Araip.H63QD, Araip.B0ISR, Araip.ICG5Y, Araip.3P04N, Araip.IVV13, Araip.CKA6P, Araip.SMI4I, Araip.Q10LZ, Araip.PQ1FS, Araip.RL5AM, Araip.GK787, Araip.B9IEC, Araip.AFK5P, Araip.Y2FFL, Araip.E5IQA, Araip.03HVD, Araip.LA8JN, Araip.ULJ7K, Araip.B6HUQ, Araip.K8SF0, Araip.Y6Y6Q, Araip.VE1A8,
Araip.NW1RI, Araip.F8GAV, Araip.NG4UX, Araip.QK4T6, Araip.514Q3, Araip.UE83U, Araip.SPY3R, Araip.P9NAH, Araip.KVR5X, Araip.3H7N4, Araip.WAS0J, Araip.F0K9S, Araip.0VZ6J, Araip.CMJ7K, Araip.24FNG, Araip.SNH3H, Araip.G5GP5, Araip.15TR9, Araip.TWX20, Araip.CC1FV, Araip.3CT8T, Araip.9PC2H, Araip.6F20R, Araip.PV5UY, Araip.B5KKJ,
Araip.B2WGG, Araip.Z0JDA, Araip.R0RBL, Araip.8213F, Araip.DU0K6, Araip.FT1QF, Araip.J5K2W, Araip.10TQ4, Araip.NS0WU, Araip.X57F0, Araip.BSR48, Araip.G74T4, Araip.SXR6S, Araip.JDZ3W, Araip.TA2HQ, Araip.BU5VM, Araip.U8TZA, Araip.88WMM, Araip.4U8SK, Araip.8CF8Y, Araip.CW644, Araip.V6ZHI, Araip.BD7C7, Araip.G3PD3, Araip.29YSL,
Araip.44RH2, Araip.PK4KZ, Araip.JYQ4Z, Araip.F4WAA, Araip.I37ZS, Araip.4KB77, Araip.HVE9C, Araip.E13TP, Araip.W9BFQ, Araip.39F0R, Araip.12PZA, Araip.Z762D, Araip.BP9R5, Araip.SE9DS, Araip.JIA06, Araip.29TIB, Araip.U5W3U, Araip.S4ZEH, Araip.X8JMI, Araip.54WFE, Araip.97XAF, Araip.WW2W4, Araip.RC5I3, Araip.9HJ5A, Araip.ZZ82L,
Araip.G5ZJQ, Araip.A523G, Araip.FBQ1D, Araip.I8FLU, Araip.S2KWM, Araip.IKM9Y, Araip.A204C, Araip.RUD4I, Araip.C51U8, Araip.V1WXX, Araip.PX98L, Araip.VT36N, Araip.1A2N7, Araip.C2IXB, Araip.ACB5V, Araip.1C4JI, Araip.T49YB, Araip.S1NUT, Araip.Q4HPA, Araip.5ZR88, Araip.MGA4W, Araip.K4TAP, Araip.IHT54, Araip.S9PCQ, Araip.33LUJ,
Araip.U4ARZ, Araip.L153Y, Araip.SRQ5U, Araip.W8QXB, Araip.KBI5D, Araip.91WSG, Araip.AWH6P, Araip.L6DBS, Araip.G43RP, Araip.M498N, Araip.B8VKR, Araip.PDR5P, Araip.3Z2WD, Araip.Q0SP8, Araip.JXN07, Araip.Y99XU, Araip.6PV1Y, Araip.NB7HU, Araip.9DV72, Araip.V8XV6, Araip.79SIE, Araip.50RYR, Araip.92HTJ, Araip.RFP97, Araip.WG92W,
Araip.JH1AW, Araip.7H8TH, Araip.3TN6J, Araip.G2F04, Araip.TV5YV, Araip.RYT6F, Araip.1FS1X, Araip.XX9DR, Araip.4X0AH, Araip.LC085, Araip.124Z9, Araip.Y9SXC, Araip.B8IM4, Araip.0TY5T, Araip.H1ZPF, Araip.6U20B, Araip.B379H, Araip.FW6PM, Araip.AVM7M, Araip.I3K3F, Araip.REW9E, Araip.FNN2R, Araip.T45KV, Araip.D25HB, Araip.NM140,
Araip.T4IG6, Araip.Z3CXG, Araip.U4YSD, Araip.PEY4H, Araip.E4Y09, Araip.K68XK, Araip.93JWP, Araip.YI047, Araip.6FX4N, Araip.26D0M, Araip.X6QP4, Araip.N2J12, Araip.2T08L, Araip.16BZ6, Araip.G3RW4, Araip.JE9KX, Araip.XGY21, Araip.JE9JZ, Araip.RGR92, Araip.Z3DDK, Araip.563L5, Araip.87NB5, Araip.50XHI, Araip.ZV22A, Araip.TCP12,
Araip.RGK4C, Araip.1D5HT, Araip.P0JZP, Araip.A9C1V, Araip.HJK02, Araip.V2S44, Araip.ZS2MV, Araip.RRH7G, Araip.X7A0B, Araip.H6QSZ, Araip.AC3ZQ, Araip.CK01N, Araip.A1WC3, Araip.EZE79, Araip.PM65M, Araip.B47DN, Araip.BCB3P, Araip.RK5WX, Araip.T7KEI, Araip.95Q23, Araip.6GF41, Araip.32AS0, Araip.P86YJ, Araip.HV372, Araip.93EB9,
Araip.VR4NX, Araip.42H5M, Araip.G2KFT, Araip.Q7F6I, Araip.YL5YV, Araip.220WG, Araip.PQR00, Araip.TG70L, Araip.IC54M, Araip.98Q8H, Araip.IYZ3X, Araip.WV5H0, Araip.LUP74, Araip.L95UJ, Araip.6723L, Araip.RV6IE, Araip.85CEU, Araip.P3BCC, Araip.H83C5, Araip.37TH3, Araip.JXH27, Araip.882H9, Araip.LK5X5, Araip.86MAL, Araip.EZA2N,
Araip.HEV7G, Araip.75D6G, Araip.QYG0F, Araip.U5ESS, Araip.BC51L, Araip.9H8HA, Araip.KSG9E, Araip.KKN2G, Araip.7LY19, Araip.4B6XP, Araip.J059C, Araip.WAV7Z, Araip.PEG4V, Araip.TUY4W, Araip.8V9X0, Araip.LWL9U, Araip.V4KYR, Araip.0P1TA, Araip.IX44P, Araip.3PY2Z, Araip.X8VS9, Araip.PJJ4Q, Araip.595E7, Araip.B2PYF, Araip.QZ033,
Araip.QK1BG, Araip.68N5F, Araip.AG2WX, Araip.6MY0N, Araip.0Y233, Araip.4EF42, Araip.4FJ07, Araip.0F7E3, Araip.VQR5Z, Araip.MR3VC, Araip.F7999, Araip.Z7THM, Araip.4AW6Y, Araip.2Q1YJ, Araip.8U5EH, Araip.L0W9L, Araip.8SM65, Araip.EEC58, Araip.E3P4S, Araip.PK7TM, Araip.ZM731, Araip.N4IXR, Araip.J3CT4, Araip.L8U3T, Araip.8X9EN,
Araip.CS9Y3, Araip.A62WX, Araip.65IF5, Araip.EWD02, Araip.TBJ7G, Araip.SR41M, Araip.7M0AS, Araip.R3DAE, Araip.C9LX5, Araip.07IUQ, Araip.B3ACN, Araip.D6MMB, Araip.XE5HE, Araip.AG52C, Araip.LVJ4W, Araip.GN10Z, Araip.78KBA, Araip.UPP50, Araip.H9GHL, Araip.YN0XC, Araip.KFH68, Araip.S4CS4, Araip.X1QQ9, Araip.YPX45, Araip.Y5APX,
Araip.WGC44, Araip.VK6J8, Araip.60W7X, Araip.W3QGE, Araip.D2DBJ, Araip.7QG2Y, Araip.Q55V4, Araip.P43PI, Araip.A4R5T, Araip.7FI09, Araip.E5BJJ, Araip.R261D, Araip.646BV, Araip.HC0JE, Araip.X44XR, Araip.64G4K, Araip.5ED3F, Araip.27FTE, Araip.XTH1V, Araip.0Z7H8, Araip.H7YL9, Araip.W4GIV, Araip.IBY8N, Araip.Y9HHS, Araip.WZ31P,
Araip.290GK, Araip.4U0UR, Araip.8IG75, Araip.MY4SP, Araip.D8P3R, Araip.2T8Z2, Araip.56XXY, Araip.6P2F9, Araip.0D136, Araip.JW9NE, Araip.03APC, Araip.05610, Araip.8Z4X6, Araip.U8FVY, Araip.I0MKD, Araip.2F9YY, Araip.C7I73, Araip.UVI0L, Araip.2AL3W, Araip.ZW3NP, Araip.W48A7, Araip.T22BQ, Araip.Z65SS, Araip.YA3V2, Araip.QP9AC,
Araip.TZU8W, Araip.15KTJ, Araip.89241, Araip.JQK1V, Araip.G9SCQ, Araip.FWX9U, Araip.07NCG, Araip.Y1DMJ, Araip.W5FL6, Araip.37QBR, Araip.B3H24, Araip.6R0Q8, Araip.W6HJ2, Araip.JVJ09, Araip.0X9M4, Araip.GCJ0X, Araip.66JN7, Araip.FCU59, Araip.62X8T, Araip.ISG9Z, Araip.5P1A1, Araip.LQJ0X, Araip.T2JQ6, Araip.2Z1C1, Araip.1J0Y8,
Araip.CCK8X, Araip.SG3MB, Araip.HY9IJ, Araip.83H1C, Araip.SCT8D, Araip.837R3, Araip.STT9U, Araip.GX9NA, Araip.JP12S, Araip.FL5QA, Araip.FXV2Z, Araip.HV7J0, Araip.WVS7I, Araip.PU48P, Araip.W2VCR, Araip.VGI4E, Araip.M55WG, Araip.CJ98I, Araip.PKI4P, Araip.UGD52, Araip.WUR16, Araip.IWQ35, Araip.S3PYH, Araip.8IT15, Araip.QJ8TK,
Araip.X95V4, Araip.T9I4E, Araip.DX9NS, Araip.0DK96, Araip.R7MQK, Araip.MAL00, Araip.WU4WX, Araip.G4AQ5, Araip.XB6R2, Araip.Q3PRP, Araip.FCR1J, Araip.HFQ8C, Araip.XG2Y6, Araip.TW39W, Araip.J06IE, Araip.565UA, Araip.WDM3F, Araip.4E761, Araip.N03NA, Araip.4I1KW, Araip.ZWR83, Araip.V6F8I, Araip.SK3SZ, Araip.X4RRJ, Araip.3K50N,
Araip.I0WHP, Araip.RYF1B, Araip.K557M, Araip.ZJ030, Araip.X6695, Araip.66GM5, Araip.LCN4A, Araip.YNQ3G, Araip.N7N6Z, Araip.L8E8C, Araip.77WYN, Araip.Y3K3M, Araip.8X6BU, Araip.43WXS, Araip.X4HLT, Araip.E9AXW, Araip.TU273, Araip.MYF07, Araip.TY5FK, Araip.VS9DN, Araip.1Q8SE, Araip.DQ2RM, Araip.ALQ7T, Araip.FR24P, Araip.VJ1G3,
Araip.Q0TMR, Araip.20HX5, Araip.WK2XK, Araip.CBT0G, Araip.VWW6N, Araip.A6KDQ, Araip.46VB5, Araip.2B1HY, Araip.6M3X4, Araip.BTF60, Araip.23S0Y, Araip.KG9DB, Araip.77106, Araip.MWT1D, Araip.C1AWR, Araip.ASY67, Araip.U6LRD, Araip.CA5BZ, Araip.L60YZ, Araip.X5NUU, Araip.JUI60, Araip.0HK5L, Araip.DF0SM, Araip.URC8W, Araip.K0HCY,
Araip.KQ8YF, Araip.UK98N, Araip.ZG05L, Araip.UHQ7Y, Araip.D5RW1, Araip.83290, Araip.WST9W, Araip.I7Z34, Araip.Y85YT, Araip.FRN81, Araip.JS37Z, Araip.H1JME, Araip.B7WJJ, Araip.B0DLA, Araip.PH9HC, Araip.HBA33, Araip.CF1GV, Araip.V9LL2, Araip.VM3KH, Araip.BU4FE, Araip.TM6YJ, Araip.WHS59, Araip.L7XU7, Araip.E9VBH, Araip.X784U,
Araip.QQ87E, Araip.M9P2G, Araip.WC34V, Araip.0PA69, Araip.WA0H8, Araip.JBD8B, Araip.P8KIH, Araip.47TK7, Araip.WVV8T, Araip.0X7AR, Araip.QP2XD, Araip.PL33P, Araip.KR879, Araip.SEY9F, Araip.YBY9J, Araip.WY1SH, Araip.XJP9J, Araip.2B53H, Araip.JA2G4, Araip.ZM8UZ, Araip.1C30E, Araip.8Y1FC, Araip.R3DCX, Araip.6X1MS, Araip.JF41K,
Araip.9SK23, Araip.M08XH, Araip.66QY3, Araip.F9NCS, Araip.4MS44, Araip.1Y0FU, Araip.8Z8G7, Araip.5W4YQ, Araip.Q98Y2, Araip.KRT2F, Araip.EH4GX, Araip.VU9PS, Araip.IHJ0S, Araip.GQM3W, Araip.X66EN, Araip.VF6UI, Araip.2G45E, Araip.J8UC7, Araip.DM6MI, Araip.30GQD, Araip.KNC8H, Araip.333QY, Araip.48IE3, Araip.ZH67K, Araip.R2KK0,
Araip.F1YWI, Araip.81NMG, Araip.534K5, Araip.UGL36, Araip.J8PF6, Araip.Q84YK, Araip.Z6RXC, Araip.C4XV9, Araip.2B9XL, Araip.PFR27, Araip.B8IIA, Araip.7QB3Y, Araip.GA7CT, Araip.FEY2H, Araip.7T4CY, Araip.E0UJA, Araip.VXX40, Araip.565TI, Araip.F60X2, Araip.UZ1JB, Araip.06FM5, Araip.WI34W, Araip.HWJ4T, Araip.887DK, Araip.YG7XP,
Araip.3JH87, Araip.I0WAG, Araip.K1GCE, Araip.Q8T53, Araip.88QPZ, Araip.NGQ0A, Araip.ASJ70, Araip.1V8ZP, Araip.EN23F, Araip.081D4, Araip.S4KVV, Araip.2I121, Araip.R4F7W, Araip.BN9Y3, Araip.ZGQ42, Araip.T3E7Q, Araip.UF5MJ, Araip.RLH6J, Araip.042IE, Araip.55BR3, Araip.7E90J, Araip.DY4DL, Araip.T62CA, Araip.45E81, Araip.9358A,
Araip.LM302, Araip.8D9B3, Araip.094M3, Araip.IN01B, Araip.GVT5I, Araip.Y0TCW, Araip.DW1N3, Araip.Z3YEK, Araip.W1B6L, Araip.UY1E7, Araip.YRP9S, Araip.EP0SE, Araip.I6W4W, Araip.NJ9I8, Araip.D9HK3, Araip.P4TWL, Araip.HGE67, Araip.Z5C07, Araip.X2AP6, Araip.UJ6CM, Araip.AZ41E, Araip.XX985, Araip.VU68Q, Araip.V2N95, Araip.63JS7,
Araip.TL6DI, Araip.0G2YJ, Araip.51LK9, Araip.IW9L2, Araip.06M22, Araip.17FGG, Araip.K03PB, Araip.H0CEM, Araip.J7XBC, Araip.Q8LFT, Araip.F9FI7, Araip.F5TH8, Araip.71CS3, Araip.L2R0J, Araip.VRN2M, Araip.1HM4P, Araip.ZS1C0, Araip.B68IR, Araip.KDI4V, Araip.15GFF, Araip.W6AR2, Araip.P3PV3, Araip.I4NKL, Araip.L0SID, Araip.L6EEG,
Araip.DN5E4, Araip.L8Z1N, Araip.94DKY, Araip.L9YEX, Araip.BRA33, Araip.79WPQ, Araip.W9BA5, Araip.K9JYU, Araip.07H9Y, Araip.001AN, Araip.Q3VEF, Araip.IQB8N, Araip.TYE0Z, Araip.36SP7, Araip.C1Y5Y, Araip.SMW5E, Araip.FBL3D, Araip.WNB2K, Araip.DGU7J, Araip.R1CPL, Araip.FKX2M, Araip.EFA16, Araip.L0EI1, Araip.M2TSH, Araip.JY9EE,
Araip.G9Z4L, Araip.7T2ZY, Araip.7V7CM, Araip.LF7CX, Araip.EU4C8, Araip.T21AJ, Araip.V2GHP, Araip.3FA1A, Araip.9GW6W, Araip.HEW13, Araip.EV8CZ, Araip.C2GKH, Araip.UU70G, Araip.U8CGF, Araip.G3IA9, Araip.3IB6L, Araip.WJX5E, Araip.HTA9A, Araip.P152R, Araip.W0PJR, Araip.8YC75, Araip.IXA3M, Araip.0C5SJ, Araip.EG4E9, Araip.ZA5MN,
Araip.B7ULW, Araip.40IRE, Araip.486ZT, Araip.DK04C, Araip.MF9Y9, Araip.CL2BR, Araip.176AR, Araip.30N9D, Araip.S7GMF, Araip.1SF2T, Araip.ZB1UD, Araip.ZRG8S, Araip.V5PXT, Araip.R68S5, Araip.6P9JS, Araip.K1FQW, Araip.AK4AV, Araip.9D5ER, Araip.BJM1C, Araip.XWP57, Araip.A805A, Araip.H49KA, Araip.8K2DG, Araip.4X1DQ, Araip.V7L8V,
Araip.EM1U3, Araip.CHK7W, Araip.S1MH9, Araip.VR1QG, Araip.A0NMA, Araip.P5S7A, Araip.5XR69, Araip.I4WDG, Araip.6AW31, Araip.60FQH, Araip.P6J54, Araip.LL96K, Araip.77KY5, Araip.45KGM, Araip.35TTL, Araip.3Y8SC, Araip.NG8TV, Araip.9U2AW, Araip.DJ4NG, Araip.000WR, Araip.KQ3SG, Araip.35XT4, Araip.VX255, Araip.MGQ71, Araip.CU8VC,
Araip.3PL7T, Araip.58NSN, Araip.CEI14, Araip.TW5KS, Araip.369LH, Araip.64GAL, Araip.H1RUP, Araip.C4716, Araip.Q2F4W, Araip.P423B, Araip.ZZD46, Araip.CYY4B, Araip.7U0H8, Araip.G700X, Araip.1A5UE, Araip.0US16, Araip.PRJ1L, Araip.3V1UN, Araip.J8NGV, Araip.NH7YS, Araip.N2IYE, Araip.K7F2S, Araip.XS0WA, Araip.NP5CT, Araip.ERY8X,
Araip.E0W6R, Araip.UP1PF, Araip.AEB2X, Araip.AE0X8, Araip.0E1MX, Araip.UK0DE, Araip.T0JCM, Araip.5M2HF, Araip.AE6YV, Araip.XV64Q, Araip.T3X46, Araip.LE568, Araip.84MIG, Araip.KU37V, Araip.IL4UW, Araip.8J9ZD, Araip.8I9LU, Araip.389AW, Araip.2Q989, Araip.Q1BR2, Araip.C7UY5, Araip.A86HC, Araip.1UH8A, Araip.C8GID, Araip.B2ESJ,
Araip.4G3PJ, Araip.92EP4, Araip.7Y21E, Araip.BGX3R, Araip.KES6C, Araip.U2B8S, Araip.AF6YY, Araip.HYY9H, Araip.UEU20, Araip.75XZF, Araip.EQ1J9, Araip.M3P4E, Araip.21V90, Araip.K8S7D, Araip.G2CPJ, Araip.P90X5, Araip.X2AQN, Araip.B7KGV, Araip.3ND6D, Araip.L7450, Araip.WC0WL, Araip.P2RKX, Araip.B8UR7, Araip.59CCI, Araip.TLY67,
Araip.5WT0G, Araip.46QVW, Araip.8660K, Araip.B19EY, Araip.4TC7P, Araip.3I7ZD, Araip.G0878, Araip.KXA47, Araip.M6WUW, Araip.39FW4, Araip.0KL68, Araip.18KAQ, Araip.TUV2T, Araip.CV94V, Araip.R3S6C, Araip.EP8AA, Araip.9L3JA, Araip.5T8QE, Araip.GIK38, Araip.NH2EH, Araip.5G8LG, Araip.7G2AU, Araip.H4YUS, Araip.2ZR5R, Araip.A8CV7,
Araip.QKW9H, Araip.85DXU, Araip.AWX9X, Araip.ZHX87, Araip.EE0SI, Araip.MN2DD, Araip.ZD2LH, Araip.H0YU0, Araip.L9809, Araip.Z1N03, Araip.788L8, Araip.MD5H6, Araip.I60S5, Araip.DL86S, Araip.77K0V, Araip.HN7A0, Araip.EDF1T, Araip.SBC75, Araip.KDG72, Araip.74RKK, Araip.25JZH, Araip.PT3JP, Araip.CHG5C, Araip.5TN5Z, Araip.HY5UP,
Araip.S2QEB, Araip.NLH93, Araip.VF11V, Araip.ZD3SC, Araip.GB6GD, Araip.VB5GM, Araip.CF3QY, Araip.S4FZM, Araip.K8572, Araip.R6UDU, Araip.UJ8LG, Araip.FAG7U, Araip.7C64M, Araip.KF0NE, Araip.2X722, Araip.IQ27U, Araip.M6JHF, Araip.G0VQR, Araip.13H0V, Araip.QV6MR, Araip.H2JAJ, Araip.WVH6X, Araip.IHD8T, Araip.ND9DT, Araip.G9MHW

Regulon: Araip.MC2EM targets
